One subsystem of EMBL GEMs Geothrix fermentans DSM 14018, a genome-scale metabolic model of Geothrix fermentans DSM 14018: 29 reactions and 16 genes.
The model file names no subsystems; reactions are grouped by the subsystem or pathway that their identifiers have in BiGG, VMH, KEGG or MetaCyc, so a group may be only a fragment of its pathway.

1. L-alanyl-gamma-L-glutamate peptidase, EC 3.4.13.18
   L-alanine-L-glutamate + H2O -> L-Alanine + L-Glutamate  (cytosol)
   Genes: WP_026852667.1

2. Murein D,D-endopeptidase (murein3px4p) (periplasm)
   H2O + Two disacharide linked murein units, tripeptide crosslinked tetrapeptide (A2pm->D-ala) (middle of chain) -> Two linked disacharide tetrapeptide and tripeptide murein units (uncrosslinked, middle of chain)  (periplasm)
   Genes: WP_026852640.1 or WP_052571900.1

3. Murein lytic transglycosylase (murein4p3p) (periplasm)
   Two linked disacharide tetrapeptide and tripeptide murein units (uncrosslinked, middle of chain) -> N-Acetyl-D-glucosamine(anhydrous)N-Acetylmuramyl-tripeptide + N-Acetyl-D-glucosamine(anhydrous)N-Acetylmuramyl-tetrapeptide  (periplasm)
   Genes: WP_052571163.1 or WP_052571555.1 or WP_084512552.1

4. N-Acetyl-D-glucosamine(anhydrous)N-Acetylmuramyl-tripeptide amidase (periplasm)
   N-Acetyl-D-glucosamine(anhydrous)N-Acetylmuramyl-tripeptide + H2O -> L-alanine-D-glutamate-meso-2,6-diaminoheptanedioate + N-Acetyl-D-glucosamine(anhydrous)N-Acetylmuramic acid  (periplasm)
   Genes: WP_052571634.1

5. Tripeptide (LalaDgluMdap) transport via ABC system (periplasm)
   ATP [cytosol] + H2O [cytosol] + L-alanine-D-glutamate-meso-2,6-diaminoheptanedioate [periplasm] -> L-alanine-D-glutamate-meso-2,6-diaminoheptanedioate [cytosol] + ADP [cytosol] + H+ [cytosol] + Phosphate [cytosol]

6. UDP-N-acetylmuramate:L-alanyl-gamma-D-glutamyl-meso-diaminopimelate ligase
   L-alanine-D-glutamate-meso-2,6-diaminoheptanedioate + ATP + UDP-N-acetylmuramate -> ADP + H+ + Phosphate + UDP-N-acetylmuramoyl-L-alanyl-D-gamma-glutamyl-meso-2,6-diaminopimelate  (cytosol)

7. GlcNAc-anhMurNAc transport in via proton symport (periplasm)
   N-Acetyl-D-glucosamine(anhydrous)N-Acetylmuramic acid [periplasm] + H+ [periplasm] -> N-Acetyl-D-glucosamine(anhydrous)N-Acetylmuramic acid [cytosol] + H+ [cytosol]
   Genes: WP_026854145.1

8. N-Acetyl-D-glucosamine(anhydrous)N-Acetylmuramyl beta -1,4-N-acetylglucosaminidase
   N-Acetyl-D-glucosamine(anhydrous)N-Acetylmuramic acid + H2O -> N-Acetyl-D-glucosamine + 1,6-anhydrous-N-Acetylmuramate  (cytosol)
   Genes: WP_052570998.1

9. N-acetylglucosamine kinase, EC 2.7.1.59
   N-Acetyl-D-glucosamine + ATP -> N-Acetyl-D-glucosamine 6-phosphate + ADP + H+  (cytosol)

10. 1,6-anhydrous-N-Acetylmuramate kinase
   1,6-anhydrous-N-Acetylmuramate + ATP + H2O -> N-acetylmuramate 6-phosphate + ADP + H+  (cytosol)
   Genes: WP_084512052.1

11. GlcNAc-anhMurNAc tripeptide transport in via proton symport (periplasm)
   N-Acetyl-D-glucosamine(anhydrous)N-Acetylmuramyl-tripeptide [periplasm] + H+ [periplasm] -> N-Acetyl-D-glucosamine(anhydrous)N-Acetylmuramyl-tripeptide [cytosol] + H+ [cytosol]
   Genes: WP_026854145.1

12. N-Acetyl-D-glucosamine(anhydrous)N-Acetylmuramyl-tripeptide amidase
   N-Acetyl-D-glucosamine(anhydrous)N-Acetylmuramyl-tripeptide + H2O -> L-alanine-D-glutamate-meso-2,6-diaminoheptanedioate + N-Acetyl-D-glucosamine(anhydrous)N-Acetylmuramic acid  (cytosol)
   Genes: WP_052571634.1

13. N-Acetyl-D-glucosamine(anhydrous)N-Acetylmuramyl-tripeptide beta -1,4-N-acetylglucosaminidase
   N-Acetyl-D-glucosamine(anhydrous)N-Acetylmuramyl-tripeptide + H2O -> N-Acetyl-D-glucosamine + 1,6-anhydrous-N-Acetylmuramyl-tripeptide  (cytosol)
   Genes: WP_052570998.1

14. Anhydrous-N-Acetylmuramyl-tripeptide amidase
   1,6-anhydrous-N-Acetylmuramyl-tripeptide + H2O -> L-alanine-D-glutamate-meso-2,6-diaminoheptanedioate + 1,6-anhydrous-N-Acetylmuramate  (cytosol)
   Genes: WP_052571634.1

15. N-Acetyl-D-glucosamine(anhydrous)N-Acetylmuramyl-tetrapeptide amidase (periplasm)
   N-Acetyl-D-glucosamine(anhydrous)N-Acetylmuramyl-tetrapeptide + H2O -> L-alanine-D-glutamate-meso-2,6-diaminoheptanedioate-D-alanine + N-Acetyl-D-glucosamine(anhydrous)N-Acetylmuramic acid  (periplasm)
   Genes: WP_052571634.1

16. Tetrapeptide (LalaDgluMdapDala) transport via ABC system (periplasm)
   ATP [cytosol] + H2O [cytosol] + L-alanine-D-glutamate-meso-2,6-diaminoheptanedioate-D-alanine [periplasm] -> L-alanine-D-glutamate-meso-2,6-diaminoheptanedioate-D-alanine [cytosol] + ADP [cytosol] + H+ [cytosol] + Phosphate [cytosol]

17. Tetrapeptide L,D-carboxypeptidase
   L-alanine-D-glutamate-meso-2,6-diaminoheptanedioate-D-alanine + H2O -> L-alanine-D-glutamate-meso-2,6-diaminoheptanedioate + D-Alanine  (cytosol)

18. GlcNAc-anhMurNAc tetrapeptide transport in via proton symport (periplasm)
   N-Acetyl-D-glucosamine(anhydrous)N-Acetylmuramyl-tetrapeptide [periplasm] + H+ [periplasm] -> N-Acetyl-D-glucosamine(anhydrous)N-Acetylmuramyl-tetrapeptide [cytosol] + H+ [cytosol]
   Genes: WP_026854145.1

19. N-Acetyl-D-glucosamine(anhydrous)N-Acetylmuramyl-tetrapeptide amidase
   N-Acetyl-D-glucosamine(anhydrous)N-Acetylmuramyl-tetrapeptide + H2O -> L-alanine-D-glutamate-meso-2,6-diaminoheptanedioate-D-alanine + N-Acetyl-D-glucosamine(anhydrous)N-Acetylmuramic acid  (cytosol)
   Genes: WP_052571634.1

20. N-Acetyl-D-glucosamine(anhydrous)N-Acetylmuramyl-tetrapeptide beta -1,4-N-acetylglucosaminidase
   N-Acetyl-D-glucosamine(anhydrous)N-Acetylmuramyl-tetrapeptide + H2O -> N-Acetyl-D-glucosamine + 1,6-anhydrous-N-Acetylmuramyl-tetrapeptide  (cytosol)
   Genes: WP_052570998.1

21. Anhydrous-N-Acetylmuramyl-tetrapeptide amidase
   1,6-anhydrous-N-Acetylmuramyl-tetrapeptide + H2O -> L-alanine-D-glutamate-meso-2,6-diaminoheptanedioate-D-alanine + 1,6-anhydrous-N-Acetylmuramate  (cytosol)
   Genes: WP_052571634.1

22. Murein D,D-endopeptidase (murein5px4p) (periplasm)
   H2O + Two disacharide linked murein units, pentapeptide crosslinked tetrapeptide (A2pm->D-ala) (middle of chain) -> Two linked disacharide pentapeptide and tetrapeptide murein units (uncrosslinked, middle of chain)  (periplasm)
   Genes: WP_026852640.1 or WP_052571900.1

23. Murein D,D-endopeptidase (murein4px4px4p) (periplasm)
   H2O + Three disacharide linked murein units (tetrapeptide crosslinked tetrapeptide (A2pm->D-ala) & tetrapeptide corsslinked tetrapeptide (A2pm->D-ala)) (middle of chain) -> Three disacharide linked murein units (tetrapeptide crosslinked tetrapeptide (A2pm->D-ala), one uncrosslinked tetrapaptide) (middle of chain)  (periplasm)
   Genes: WP_026852640.1 or WP_052571900.1

24. Murein lytic transglycosylase (murein4px4p4p) (periplasm)
   Three disacharide linked murein units (tetrapeptide crosslinked tetrapeptide (A2pm->D-ala), one uncrosslinked tetrapaptide) (middle of chain) -> N-Acetyl-D-glucosamine(anhydrous)N-Acetylmuramyl-tetrapeptide + Two disacharide linked murein units, tetrapeptide corsslinked tetrapeptide (A2pm->D-ala) (middle of chain)  (periplasm)
   Genes: WP_052571163.1 or WP_052571555.1 or WP_084512552.1

25. Murein D,D-endopeptidase (murein4px4p) (periplasm)
   H2O + Two disacharide linked murein units, tetrapeptide corsslinked tetrapeptide (A2pm->D-ala) (middle of chain) -> Two linked disacharide tetrapeptide murein units (uncrosslinked, middle of chain)  (periplasm)
   Genes: WP_026852640.1 or WP_052571900.1

26. Murein lytic transglycosylase (murein4p4p) (periplasm)
   Two linked disacharide tetrapeptide murein units (uncrosslinked, middle of chain) -> 2 N-Acetyl-D-glucosamine(anhydrous)N-Acetylmuramyl-tetrapeptide  (periplasm)
   Genes: WP_052571163.1 or WP_052571555.1 or WP_084512552.1

27. Murein L,D-endopeptidase (murein3px3p) (periplasm)
   H2O + Two disacharide linked murein units, tripeptide crosslinked tripeptide (A2pm->A2pm) (middle of chain) -> Two linked disacharide tripeptide murein units (uncrosslinked, middle of chain)  (periplasm)
   Genes: WP_026852182.1 or WP_026852699.1 or WP_026852913.1 or WP_052571038.1 or WP_052571086.1 or WP_084511998.1

28. Murein lytic transglycosylase (murein3p3p) (periplasm)
   Two linked disacharide tripeptide murein units (uncrosslinked, middle of chain) -> 2 N-Acetyl-D-glucosamine(anhydrous)N-Acetylmuramyl-tripeptide  (periplasm)
   Genes: WP_052571163.1 or WP_052571555.1 or WP_084512552.1

29. Murein L,D-endopeptidase (murein5px3p) (periplasm)
   H2O + Two disacharide linked murein units, pentapeptide corsslinked tripeptide (A2pm->A2pm) (middle of chain) -> Two linked disacharide pentapeptide and tripeptide murein units (uncrosslinked, middle of chain)  (periplasm)
   Genes: WP_026852182.1 or WP_026852699.1 or WP_026852913.1 or WP_052571038.1 or WP_052571086.1 or WP_084511998.1

Subsystem: Murein Recycling